Organism: Elaeis guineensis
Source: MapMan bin assignment (PLAZA 5.0)

Genes assigned to this bin (2):
- p5.00_sc00077_p0027
- p5.00_sc00300_p0001

MapMan bin: Secondary metabolism > terpenoids > cycloartenol biosynthesis > cycloartenol synthase
Identifier: 9.1.5.3
Parent bin: Secondary metabolism > terpenoids > cycloartenol biosynthesis
